UMP biosynthesis via de novo pathway in Pseudomonas savastanoi pv. phaseolicola 1448A

Class: Pyrimidine metabolism. Proteins placed by automatic annotation (unreviewed entries).

Sub-pathway: (S)-dihydroorotate from bicarbonate
Step 1 of 3: carbamoyl-phosphate synthase (glutamine-hydrolyzing) (EC 6.3.5.5); glutaminase (EC 3.5.1.2). Genes: carA (PSPPH_4203, Q48E65)
  hydrogencarbonate + L-glutamine + 2 ATP + H2O = carbamoyl phosphate + L-glutamate + 2 ADP + phosphate + 2 H(+) [RHEA:18633]
  L-glutamine + H2O = L-glutamate + NH4(+) [RHEA:15889]
Step 1 of 3: carbamoyl-phosphate synthase (glutamine-hydrolyzing) (EC 6.3.5.5); carbamoyl-phosphate synthase (ammonia) (EC 6.3.4.16). Genes: carB (PSPPH_4202, Q48E66)
  hydrogencarbonate + L-glutamine + 2 ATP + H2O = carbamoyl phosphate + L-glutamate + 2 ADP + phosphate + 2 H(+) [RHEA:18633]
  hydrogencarbonate + NH4(+) + 2 ATP = carbamoyl phosphate + 2 ADP + phosphate + 2 H(+) [RHEA:18029]
